One subsystem of EMBL GEMs Desulfocarbo indianensis SCBM, a genome-scale metabolic model of Desulfocarbo indianensis SCBM: 6 reactions and 6 genes.
The model file names no subsystems; reactions are grouped by the subsystem or pathway that their identifiers have in BiGG, VMH, KEGG or MetaCyc, so a group may be only a fragment of its pathway.

1. Acetyl CoA C acyltransferase  decanoyl CoA, EC 2.3.1.16
   Acetyl-CoA + Decanoyl CoA <=> 3-Oxododecanoyl-CoA + CoA  (cytosol)
   Genes: WP_049675057.1

2. Acetyl CoA C acyltransferase  dodecanoyl CoA
   Acetyl-CoA + Dodecanoyl CoA n C120CoA <=> 3-Oxotetradecanoyl-CoA + CoA  (cytosol)
   Genes: WP_049675057.1

3. Acyl CoA dehydrogenase  2 methylbutnoyl CoA, EC 1.3.99.2
   O2 + 2 2-Methylbutanoyl-CoA => 2 H2O + 2 Trans-2-Methylbut-2-enoyl-CoA  (cytosol)
   Genes: WP_049675056.1 or WP_049676727.1

4. Acyl CoA dehydrogenase  decanoyl CoA, EC 1.1.1, 1.3.99.3
   NAD+ + Decanoyl CoA <=> Trans-Dec-2-enoyl-CoA + H+ + NADH  (cytosol)
   Genes: WP_049675770.1 or WP_049676631.1

5. Acyl CoA dehydrogenase  dodecanoyl CoA
   NAD+ + Dodecanoyl CoA n C120CoA <=> H+ + NADH + Trans Dodec 2 enoyl CoA  (cytosol)
   Genes: WP_049675770.1 or WP_049676631.1

6. 3 hydroxyacyl CoA dehydrogenase
   NAD+ + 3-Hydroxy-2-methylpropanoate => H+ + NADH + S Methylmalonate semialdehyde  (cytosol)
   Genes: WP_049675058.1

Subsystem: Lipids